L-cysteine biosynthesis in Candidatus Xianfuyuplasma coldseepsis

Class: Amino-acid biosynthesis. Proteins placed by automatic annotation (unreviewed entries).

Sub-pathway: L-cysteine from L-serine
Step 1 of 2: serine O-acetyltransferase (EC 2.3.1.30). Genes: cysE (G4Z02_04260, A0A7L7KRG5)
  L-serine + acetyl-CoA = O-acetyl-L-serine + CoA [RHEA:24560]
Step 2 of 2: cysteine synthase (EC 2.5.1.47). Genes: cysK (G4Z02_04265, A0A7L7KQC9)
  O-acetyl-L-serine + hydrogen sulfide = L-cysteine + acetate [RHEA:14829]
